Regulon: ORGLA03G0387300 targets (part 4 of 14)
Species: Oryza glaberrima
Database: PlantRegMap

Genes with the motif in their promoter, continued:
EPlOGLG00000009554, ORGLA09G0022600, ORGLA07G0171000, EPlOGLG00000033387, ORGLA01G0243400, ORGLA05G0124500, EPlOGLG00000020503, ORGLA03G0087000, ORGLA05G0013000, ORGLA07G0123500, ORGLA09G0011400, ORGLA11G0006100, ORGLA03G0335700, ORGLA01G0227200, ORGLA01G0224100, ORGLA01G0239000, ORGLA12G0038400, ORGLA04G0174400, ORGLA07G0030100, ORGLA08G0081800, ORGLA02G0169300, ORGLA02G0036900, ORGLA11G0171800, ORGLA02G0228200, ORGLA08G0162600,
ORGLA09G0182800, ORGLA10G0119000, ORGLA05G0101500, EPlOGLG00000032269, ORGLA12G0016700, ORGLA06G0192400, ORGLA06G0079700, ORGLA04G0204500, ORGLA03G0048400, EPlOGLG00000036817, ORGLA03G0372700, EPlOGLG00000029730, ORGLA05G0168200, ORGLA10G0134400, ORGLA09G0133500, ORGLA03G0360800, EPlOGLG00000002700, ORGLA10G0047500, ORGLA04G0174100, EPlOGLG00000027669, ORGLA11G0115800, ORGLA02G0112700, ORGLA08G0144600, ORGLA03G0009700, ORGLA07G0027000,
ORGLA03G0372300, ORGLA03G0134500, EPlOGLG00000029414, EPlOGLG00000020885, EPlOGLG00000023654, ORGLA02G0355800, ORGLA07G0266300, EPlOGLG00000003998, EPlOGLG00000015028, ORGLA01G0328700, EPlOGLG00000034515, ORGLA06G0049600, ORGLA02G0290800, ORGLA01G0134000, ORGLA10G0120500, ORGLA03G0135000, ORGLA03G0026300, ORGLA01G0173400, ORGLA12G0134500, EPlOGLG00000024858, ORGLA03G0104500, ORGLA03G0124900, ORGLA04G0059700, ORGLA09G0122800, EPlOGLG00000033093,
ORGLA01G0384300, EPlOGLG00000023736, EPlOGLG00000018586, ORGLA01G0151500, ORGLA12G0083200, ORGLA02G0055800, ORGLA03G0158300, ORGLA04G0166200, EPlOGLG00000018475, ORGLA07G0179400, ORGLA04G0140800, ORGLA01G0338300, ORGLA03G0372800, ORGLA08G0008000, EPlOGLG00000028891, ORGLA01G0106100, ORGLA07G0000200, ORGLA01G0391100, ORGLA10G0037300, ORGLA12G0144200, EPlOGLG00000018983, EPlOGLG00000019889, ORGLA01G0411400, ORGLA07G0002400, ORGLA04G0171700,
ORGLA11G0188200, ORGLA03G0357300, EPlOGLG00000031412, ORGLA01G0319400, ORGLA06G0017400, ORGLA03G0410900, ORGLA02G0149200, ORGLA10G0152400, EPlOGLG00000027988, ORGLA06G0005000, ORGLA12G0166700, ORGLA05G0147300, ORGLA05G0060900, ORGLA06G0058900, ORGLA07G0118600, ORGLA10G0126300, ORGLA11G0019300, EPlOGLG00000027714, EPlOGLG00000001425, EPlOGLG00000017048, ORGLA01G0029900, ORGLA01G0044300, ORGLA02G0174200, ORGLA06G0082100, ORGLA07G0219000,
EPlOGLG00000033686, ORGLA05G0026800, EPlOGLG00000025219, ORGLA04G0114000, ORGLA02G0017900, ORGLA03G0077400, ORGLA10G0098900, ORGLA06G0093700, ORGLA12G0012600, EPlOGLG00000010273, ORGLA12G0207600, EPlOGLG00000002503, ORGLA01G0244000, EPlOGLG00000009776, ORGLA07G0132700, EPlOGLG00000023444, ORGLA02G0133900, EPlOGLG00000034453, ORGLA05G0020300, ORGLA10G0145400, ORGLA06G0043200, ORGLA03G0017100, ORGLA10G0108100, ORGLA08G0122600, EPlOGLG00000033741,
ORGLA06G0001800, EPlOGLG00000024468, ORGLA04G0175800, ORGLA06G0065800, EPlOGLG00000001895, ORGLA07G0097000, ORGLA11G0095700, ORGLA08G0179600, ORGLA02G0089300, ORGLA04G0121400, ORGLA01G0093700, ORGLA07G0248000, ORGLA05G0061600, ORGLA02G0320000, ORGLA01G0379400, ORGLA01G0088100, ORGLA01G0030400, ORGLA06G0036800, ORGLA12G0176300, ORGLA12G0167400, ORGLA03G0369500, EPlOGLG00000025441, EPlOGLG00000007919, ORGLA08G0000900, ORGLA01G0017800,
ORGLA01G0241700, ORGLA07G0193800, EPlOGLG00000019920, ORGLA03G0355500, ORGLA06G0230300, ORGLA01G0073700, EPlOGLG00000011462, ORGLA02G0020300, ORGLA08G0197800, ORGLA12G0203700, ORGLA11G0122300, EPlOGLG00000017028, ORGLA03G0064500, ORGLA10G0113300, EPlOGLG00000023927, ORGLA05G0146400, EPlOGLG00000018663, ORGLA01G0103700, ORGLA02G0324400, ORGLA06G0088800, ORGLA06G0172000, ORGLA11G0057600, ORGLA04G0153600, ORGLA05G0101300, EPlOGLG00000002304,
EPlOGLG00000029473, EPlOGLG00000040133, ORGLA05G0017000, ORGLA03G0093600, EPlOGLG00000019157, ORGLA01G0114200, EPlOGLG00000032338, ORGLA03G0010500, ORGLA02G0042300, ORGLA08G0116500, ORGLA01G0023300, ORGLA12G0192700, EPlOGLG00000027515, ORGLA08G0127800, ORGLA05G0043800, ORGLA11G0177500, ORGLA05G0020100, EPlOGLG00000003335, EPlOGLG00000021705, ORGLA03G0114700, ORGLA01G0367800, ORGLA05G0034200, EPlOGLG00000018926, ORGLA08G0123000, ORGLA07G0093000,
ORGLA05G0198600, ORGLA03G0007200, EPlOGLG00000001790, EPlOGLG00000034683, EPlOGLG00000032221, ORGLA07G0037500, ORGLA11G0009200, ORGLA11G0221600, ORGLA01G0240900, ORGLA11G0120900, ORGLA07G0216100, ORGLA06G0298400, EPlOGLG00000033956, EPlOGLG00000030811, ORGLA01G0323800, ORGLA10G0019800, EPlOGLG00000019384, ORGLA03G0075100, EPlOGLG00000024565, ORGLA05G0109200, ORGLA07G0027800, ORGLA05G0216800, ORGLA08G0066900, ORGLA07G0091200, ORGLA09G0128700,
ORGLA06G0161500, ORGLA04G0278800, ORGLA03G0292200, EPlOGLG00000033393, EPlOGLG00000018809, ORGLA05G0030700, ORGLA06G0301000, ORGLA04G0045400, ORGLA06G0050300, EPlOGLG00000041022, ORGLA06G0176700, ORGLA06G0023100, EPlOGLG00000030105, ORGLA08G0001200, ORGLA03G0183900, ORGLA06G0165800, EPlOGLG00000012726, ORGLA04G0108300, ORGLA04G0255700, ORGLA01G0261900, ORGLA08G0126300, ORGLA06G0295600, ORGLA11G0209200, ORGLA06G0112300, ORGLA08G0209500,
ORGLA01G0343800, ORGLA01G0087300, ORGLA02G0244800, ORGLA07G0109200, ORGLA01G0053400, ORGLA12G0062100, ORGLA10G0071600, ORGLA04G0194900, ORGLA03G0365700, ORGLA04G0095200, ORGLA07G0023300, ORGLA04G0052100, ORGLA03G0407700, EPlOGLG00000029553, EPlOGLG00000010684, EPlOGLG00000001810, ORGLA11G0223400, EPlOGLG00000015767, ORGLA12G0074400, EPlOGLG00000016259, ORGLA08G0109600, ORGLA05G0115700, ORGLA03G0008900, ORGLA03G0065100, ORGLA07G0190300,
ORGLA05G0060100, ORGLA07G0128100, ORGLA03G0175100, ORGLA06G0213600, EPlOGLG00000032202, ORGLA10G0126500, EPlOGLG00000011480, ORGLA04G0262400, EPlOGLG00000021102, EPlOGLG00000028767, EPlOGLG00000002499, ORGLA03G0027300, ORGLA03G0152500, ORGLA10G0112900, ORGLA02G0181900, ORGLA02G0026900, ORGLA08G0223400, ORGLA05G0244700, ORGLA03G0356900, ORGLA03G0301000, ORGLA01G0278500, EPlOGLG00000028789, ORGLA02G0147800, ORGLA05G0057600, ORGLA11G0074400,
ORGLA05G0200900, EPlOGLG00000038644, ORGLA12G0126400, ORGLA09G0067600, EPlOGLG00000019936, ORGLA06G0195700, ORGLA01G0392500, ORGLA08G0024400, ORGLA06G0101200, ORGLA02G0117400, ORGLA08G0088200, ORGLA07G0122400, EPlOGLG00000017363, ORGLA03G0349900, ORGLA03G0093500, ORGLA08G0044500, ORGLA01G0399400, ORGLA05G0005000, EPlOGLG00000015690, ORGLA11G0050300, EPlOGLG00000011936, ORGLA01G0362600, EPlOGLG00000024329, ORGLA12G0161100, ORGLA01G0288300,
ORGLA09G0083000, ORGLA06G0228400, EPlOGLG00000034176, EPlOGLG00000020763, ORGLA01G0386000, EPlOGLG00000033390, ORGLA12G0100800, EPlOGLG00000025781, ORGLA05G0223100, ORGLA02G0255600, ORGLA01G0349800, ORGLA06G0136800, EPlOGLG00000031357, ORGLA02G0021800, ORGLA04G0131700, ORGLA04G0248500, ORGLA02G0242000, ORGLA12G0005600, ORGLA05G0096400, ORGLA07G0147900, ORGLA06G0012800, EPlOGLG00000018814, EPlOGLG00000007996, EPlOGLG00000001829, ORGLA12G0042700,
ORGLA08G0178300, ORGLA03G0177800, ORGLA07G0144000, ORGLA03G0363800, EPlOGLG00000027701, ORGLA02G0118000, ORGLA10G0130200, EPlOGLG00000025425, ORGLA07G0130500, ORGLA03G0025900, ORGLA06G0217600, ORGLA03G0207800, ORGLA01G0224200, ORGLA01G0028900, ORGLA08G0100800, ORGLA08G0024600, ORGLA04G0111200, ORGLA03G0341000, ORGLA02G0336300, ORGLA08G0025900, ORGLA06G0166900, ORGLA01G0160000, ORGLA05G0186500, ORGLA03G0016100, ORGLA06G0151300,
ORGLA05G0136800, ORGLA10G0130000, EPlOGLG00000004567, EPlOGLG00000021284, ORGLA02G0179900, ORGLA01G0252300, ORGLA07G0173700, ORGLA01G0172600, ORGLA02G0243500, ORGLA07G0040800, ORGLA08G0118800, ORGLA11G0183200, EPlOGLG00000014474, ORGLA05G0000600, ORGLA01G0214100, ORGLA12G0075400, ORGLA01G0270600, EPlOGLG00000016777, ORGLA02G0013100, ORGLA08G0157300, ORGLA04G0244700, EPlOGLG00000001615, ORGLA01G0176100, EPlOGLG00000015891, ORGLA03G0015900,
EPlOGLG00000020297, ORGLA09G0024500, ORGLA04G0104100, ORGLA10G0078800, ORGLA08G0113700, ORGLA05G0178900, ORGLA10G0102700, ORGLA05G0001300, ORGLA06G0112900, ORGLA01G0125000, ORGLA01G0355700, ORGLA09G0016900, EPlOGLG00000032219, ORGLA06G0016200, EPlOGLG00000028322, ORGLA01G0331600, ORGLA12G0075000, ORGLA02G0252900, ORGLA05G0059900, EPlOGLG00000017123, EPlOGLG00000002788, ORGLA07G0137100, EPlOGLG00000022977, EPlOGLG00000010284, ORGLA02G0087400,
ORGLA11G0170200, ORGLA06G0239100, ORGLA02G0111300, ORGLA10G0131300, ORGLA09G0061600, ORGLA05G0009000, ORGLA04G0000100, ORGLA04G0091100, ORGLA02G0246200, ORGLA05G0035300, ORGLA11G0159000, ORGLA12G0175400, ORGLA11G0054600, EPlOGLG00000037923, ORGLA02G0026100, ORGLA11G0184300, ORGLA07G0094100, EPlOGLG00000029343, ORGLA10G0133600, ORGLA10G0018700, ORGLA10G0024800, ORGLA10G0127900, ORGLA04G0226900, ORGLA03G0338400, ORGLA01G0313200,
ORGLA10G0085700, EPlOGLG00000018845, EPlOGLG00000032297, ORGLA08G0050100, ORGLA09G0062800, ORGLA04G0157000, ORGLA03G0330900, ORGLA03G0112500, EPlOGLG00000032418, ORGLA04G0142700, ORGLA02G0126900, ORGLA08G0020000, ORGLA02G0166100, ORGLA07G0101300, ORGLA05G0152800, ORGLA10G0083100, ORGLA11G0135600, EPlOGLG00000011227, ORGLA02G0315200, ORGLA05G0133200, EPlOGLG00000027599, EPlOGLG00000034234, ORGLA01G0072400, ORGLA02G0209000, ORGLA02G0283600,
ORGLA04G0112900, ORGLA03G0387300, ORGLA01G0357700, ORGLA01G0293800, ORGLA02G0003100, ORGLA01G0267400, EPlOGLG00000002519, ORGLA06G0007900, ORGLA01G0385900, EPlOGLG00000034563, ORGLA03G0168300, ORGLA03G0322400, ORGLA03G0115600, ORGLA03G0292300, ORGLA03G0360100, EPlOGLG00000024003, ORGLA08G0005300, ORGLA07G0029100, ORGLA05G0227200, EPlOGLG00000039240, ORGLA04G0247600, ORGLA12G0182900, ORGLA01G0032900, ORGLA11G0079600, ORGLA02G0153400,
ORGLA11G0086800, ORGLA06G0265800, ORGLA07G0166700, ORGLA04G0224100, ORGLA08G0046600, ORGLA05G0107100, ORGLA03G0247200, ORGLA08G0104100, ORGLA03G0180100, EPlOGLG00000010980, ORGLA03G0085500, ORGLA01G0389300, ORGLA01G0253200, ORGLA09G0004500, EPlOGLG00000019472, ORGLA01G0127500, ORGLA08G0027400, ORGLA06G0140000, ORGLA06G0232400, ORGLA10G0053100, ORGLA12G0196500, EPlOGLG00000028341, ORGLA07G0054400, ORGLA01G0322000, ORGLA09G0088000,
ORGLA09G0123800, ORGLA04G0046900, EPlOGLG00000031077, EPlOGLG00000029297, ORGLA05G0060700, ORGLA12G0141300, EPlOGLG00000035690, ORGLA04G0161500, ORGLA08G0003800, ORGLA05G0173700, EPlOGLG00000000392, ORGLA08G0142100, ORGLA06G0012900, ORGLA09G0061900, ORGLA10G0011800, EPlOGLG00000034520, ORGLA06G0042600, ORGLA05G0038200, ORGLA09G0124500, ORGLA07G0245500, ORGLA07G0129500, ORGLA07G0043100, ORGLA06G0055400, ORGLA02G0288200, ORGLA01G0251000,
ORGLA05G0242900, EPlOGLG00000041170, ORGLA07G0143800, EPlOGLG00000017154, ORGLA05G0006300, EPlOGLG00000029515, ORGLA09G0143700, ORGLA02G0059700, ORGLA10G0073200, ORGLA04G0049500, ORGLA03G0077600, ORGLA02G0078000, ORGLA05G0237500, EPlOGLG00000036053, EPlOGLG00000031416, EPlOGLG00000026692, EPlOGLG00000025415, ORGLA06G0143100, EPlOGLG00000000842, ORGLA08G0016800, ORGLA07G0121600, EPlOGLG00000025119, ORGLA02G0000600, ORGLA08G0021500, EPlOGLG00000007651,
ORGLA08G0168200, ORGLA05G0214400, EPlOGLG00000027776, ORGLA12G0018400, ORGLA08G0123800, EPlOGLG00000015667, EPlOGLG00000034243, EPlOGLG00000016316, ORGLA01G0155100, ORGLA05G0124000, ORGLA07G0072000, ORGLA01G0196700, EPlOGLG00000030620, ORGLA01G0112100, ORGLA11G0209500, ORGLA07G0052200, EPlOGLG00000001171, ORGLA07G0082400, ORGLA07G0084500, ORGLA08G0138100, ORGLA03G0307600, ORGLA06G0053400, ORGLA05G0110900, ORGLA01G0311200, ORGLA07G0072300,
ORGLA07G0045900, ORGLA06G0136100, EPlOGLG00000018866, EPlOGLG00000020988, ORGLA05G0134000, ORGLA11G0036500, ORGLA12G0129500, EPlOGLG00000033711, ORGLA04G0183500, ORGLA04G0106900, ORGLA11G0153100, EPlOGLG00000019848, ORGLA07G0163300, ORGLA01G0288900, EPlOGLG00000014518, ORGLA06G0131100, EPlOGLG00000011283, ORGLA06G0095100, ORGLA06G0166800, EPlOGLG00000021306, ORGLA01G0050200, EPlOGLG00000003695, ORGLA07G0168000, ORGLA05G0088500, ORGLA12G0011100,
EPlOGLG00000033825, ORGLA04G0017000, ORGLA04G0162900, ORGLA10G0014600, EPlOGLG00000015789, ORGLA01G0310600, ORGLA06G0273500, ORGLA07G0015000, ORGLA01G0078600, ORGLA03G0231800, EPlOGLG00000037261, ORGLA05G0142300, EPlOGLG00000030722, ORGLA01G0068900, EPlOGLG00000038164, ORGLA04G0184300, ORGLA04G0216400, ORGLA08G0212600, EPlOGLG00000012546, EPlOGLG00000034443, EPlOGLG00000022951, EPlOGLG00000032665, ORGLA04G0139700, ORGLA08G0034900, ORGLA01G0220000,
ORGLA01G0052700, ORGLA06G0233000, ORGLA10G0045100, EPlOGLG00000018606, ORGLA02G0076700, ORGLA01G0369400, ORGLA04G0105800, ORGLA03G0185100, ORGLA06G0081800, ORGLA06G0032400, ORGLA01G0033300, EPlOGLG00000017915, ORGLA04G0158400, ORGLA06G0003900, ORGLA09G0014200, ORGLA01G0222500, ORGLA03G0362000, ORGLA01G0326500, EPlOGLG00000018494, ORGLA12G0041700, ORGLA01G0100200, ORGLA04G0256300, ORGLA07G0175700, ORGLA04G0261900, ORGLA05G0078400,
ORGLA08G0028300, ORGLA03G0228200, EPlOGLG00000033945, ORGLA07G0075000, ORGLA08G0065300, ORGLA06G0181800, EPlOGLG00000015479, ORGLA03G0223300, EPlOGLG00000022749, ORGLA06G0024900, ORGLA01G0306900, ORGLA07G0232800, ORGLA07G0216600, EPlOGLG00000008487, ORGLA01G0100900, ORGLA06G0288800, ORGLA09G0108000, EPlOGLG00000007429, EPlOGLG00000025571, EPlOGLG00000017558, ORGLA01G0109800, ORGLA03G0057100, EPlOGLG00000010051, ORGLA04G0118100, ORGLA03G0305000,
EPlOGLG00000031135, EPlOGLG00000016939, ORGLA08G0223200, ORGLA08G0057000, ORGLA01G0029200, ORGLA03G0049600, ORGLA01G0175200, ORGLA01G0187500, ORGLA07G0163600, ORGLA03G0369100, ORGLA07G0195000, ORGLA11G0121700, ORGLA05G0010100, ORGLA05G0011700, EPlOGLG00000003756, EPlOGLG00000032989, ORGLA08G0015200, ORGLA11G0131300, ORGLA12G0071600, ORGLA02G0165600, ORGLA01G0178700, EPlOGLG00000034067, ORGLA11G0015500, EPlOGLG00000013975, ORGLA02G0053800,
ORGLA11G0001000, ORGLA10G0163400, ORGLA02G0324800, EPlOGLG00000002908, EPlOGLG00000023045, ORGLA11G0110000, EPlOGLG00000007821, EPlOGLG00000016191, EPlOGLG00000011065, ORGLA03G0358700, EPlOGLG00000031845, EPlOGLG00000017719, ORGLA09G0070300, ORGLA08G0150200, ORGLA10G0015500, ORGLA12G0207000, ORGLA07G0047700, EPlOGLG00000027024, ORGLA04G0257700, ORGLA06G0258100, ORGLA06G0035600, ORGLA07G0096000, ORGLA02G0253800, ORGLA11G0158600, ORGLA08G0179800,
EPlOGLG00000033715, ORGLA01G0350200, ORGLA04G0275600, ORGLA11G0059300, ORGLA08G0155500, EPlOGLG00000023190, ORGLA01G0174600, ORGLA11G0167500, ORGLA09G0121300, ORGLA02G0311100, ORGLA01G0018700, ORGLA03G0346500, EPlOGLG00000035848, ORGLA11G0126400, ORGLA07G0179200, ORGLA01G0204000, ORGLA08G0226400, EPlOGLG00000029704, EPlOGLG00000018878, ORGLA01G0049000, ORGLA10G0112400, EPlOGLG00000023797, EPlOGLG00000018924, ORGLA02G0263500, ORGLA08G0186900,
ORGLA11G0213200, EPlOGLG00000022653, ORGLA04G0067600, ORGLA04G0267600, ORGLA11G0000200, ORGLA04G0112000, ORGLA08G0033500, ORGLA08G0216100, ORGLA11G0073200, ORGLA01G0348900, EPlOGLG00000008085, ORGLA01G0184200, ORGLA01G0164400, ORGLA10G0079900, ORGLA10G0096700, EPlOGLG00000002491, ORGLA08G0125000, ORGLA11G0056600, ORGLA03G0387600, ORGLA10G0007000, ORGLA03G0348800, EPlOGLG00000016354, EPlOGLG00000019713, ORGLA06G0208000, ORGLA03G0103600,
ORGLA08G0215300, ORGLA07G0151800, ORGLA04G0095800, ORGLA06G0233700, EPlOGLG00000007892, ORGLA01G0255900, EPlOGLG00000004170, ORGLA12G0056200, EPlOGLG00000000819, EPlOGLG00000001205, ORGLA01G0214600, ORGLA04G0232700, ORGLA10G0121800, ORGLA11G0034400, ORGLA10G0047300, ORGLA05G0059200, ORGLA07G0041000, EPlOGLG00000036536, ORGLA03G0366100, ORGLA02G0292900, ORGLA09G0165200, ORGLA01G0233500, ORGLA07G0172500, ORGLA03G0192400, ORGLA11G0208200,
ORGLA03G0205400, ORGLA03G0313900, ORGLA07G0122100, EPlOGLG00000027091, ORGLA03G0208800, ORGLA09G0106900, ORGLA06G0179800, ORGLA05G0128700, ORGLA01G0047400, ORGLA03G0274400, ORGLA12G0155100, EPlOGLG00000031913, ORGLA06G0229700, ORGLA11G0110900, ORGLA04G0149500, EPlOGLG00000039721, EPlOGLG00000040995, ORGLA02G0209200, ORGLA10G0091300, ORGLA02G0211400, ORGLA09G0157500, ORGLA01G0325000, ORGLA05G0060600, ORGLA02G0278000, ORGLA05G0213600,
ORGLA03G0138800, ORGLA06G0089700, EPlOGLG00000024436, ORGLA04G0196000, EPlOGLG00000027220, ORGLA08G0175800, ORGLA05G0200200, ORGLA03G0332500, EPlOGLG00000020039, ORGLA01G0059700, ORGLA02G0160800, EPlOGLG00000022634, ORGLA02G0109800, ORGLA01G0187600, ORGLA04G0240000, ORGLA03G0132500, ORGLA01G0083100, ORGLA01G0325400, ORGLA04G0246400, ORGLA08G0107000, ORGLA08G0017500, EPlOGLG00000020130, EPlOGLG00000029475, ORGLA07G0222800, ORGLA02G0019800,
EPlOGLG00000020255, EPlOGLG00000010150, ORGLA09G0107100, EPlOGLG00000018813, ORGLA07G0055000, EPlOGLG00000006915, ORGLA01G0312100, ORGLA02G0021000, ORGLA10G0020200, EPlOGLG00000025256, ORGLA10G0011000, ORGLA04G0101100, ORGLA07G0060300, ORGLA01G0192000, ORGLA08G0156200, EPlOGLG00000035234, ORGLA03G0367000, ORGLA05G0074500, ORGLA02G0198300, ORGLA11G0066000, ORGLA02G0352700, ORGLA07G0269000, ORGLA06G0121800, ORGLA03G0024500, EPlOGLG00000026009,
ORGLA04G0107000, Ogl11g0039H06_23, EPlOGLG00000018868, ORGLA03G0229400, ORGLA08G0111800, ORGLA04G0241200, EPlOGLG00000018495, EPlOGLG00000003090, EPlOGLG00000002504, ORGLA03G0174000, ORGLA05G0247800, ORGLA01G0153800, ORGLA01G0298800, ORGLA07G0183900, ORGLA08G0071900, ORGLA01G0348300, ORGLA02G0323000, EPlOGLG00000038924, ORGLA06G0079500, EPlOGLG00000029800, EPlOGLG00000019932, ORGLA07G0119000, ORGLA05G0050300, ORGLA06G0236400, ORGLA08G0159200,
ORGLA08G0186600, ORGLA03G0133500, ORGLA01G0274900, EPlOGLG00000025062, ORGLA09G0062900, ORGLA10G0135600, ORGLA04G0239800, ORGLA11G0151200, ORGLA08G0036400, ORGLA08G0130700, ORGLA04G0066500, ORGLA03G0006600, ORGLA03G0299600, ORGLA02G0234400, ORGLA07G0266400, ORGLA05G0207600, EPlOGLG00000032274, ORGLA04G0127900, ORGLA07G0009000, EPlOGLG00000020003, ORGLA04G0264900, ORGLA07G0245900, ORGLA07G0229700, ORGLA03G0093400, EPlOGLG00000017229,
ORGLA03G0024300, ORGLA02G0032000, EPlOGLG00000016475, ORGLA04G0212700, EPlOGLG00000028729, ORGLA03G0381000, EPlOGLG00000006848, ORGLA04G0001400, EPlOGLG00000033936, ORGLA10G0055400, ORGLA03G0183800, ORGLA01G0115900, EPlOGLG00000025366, ORGLA03G0343800, ORGLA04G0181700, EPlOGLG00000032093, EPlOGLG00000014679, ORGLA07G0187400, ORGLA03G0390200, EPlOGLG00000040661, EPlOGLG00000020194, ORGLA02G0289800, ORGLA03G0329300, ORGLA12G0114800, ORGLA02G0003600,
ORGLA08G0232800, ORGLA05G0057800, ORGLA09G0082600, ORGLA05G0156100, ORGLA06G0287400, ORGLA03G0081500, ORGLA11G0114300, ORGLA09G0033100, ORGLA01G0163000, ORGLA06G0197400, ORGLA04G0224700, ORGLA12G0080500, ORGLA06G0294800, EPlOGLG00000013364, ORGLA06G0024000, ORGLA05G0117800, ORGLA12G0004800, ORGLA09G0176800, EPlOGLG00000004006, ORGLA02G0005300, ORGLA05G0033200, ORGLA03G0087900, EPlOGLG00000011812, EPlOGLG00000031752, ORGLA08G0041200,
ORGLA05G0193200, ORGLA06G0068800, ORGLA01G0209800, EPlOGLG00000020037, ORGLA08G0231400, ORGLA06G0190800, ORGLA07G0260500, EPlOGLG00000031948, ORGLA01G0410400, ORGLA02G0182000, ORGLA03G0390400, ORGLA06G0110400, ORGLA11G0165400, ORGLA02G0066100, ORGLA12G0132400, EPlOGLG00000020231, ORGLA03G0343000, ORGLA01G0203600, ORGLA12G0036700, EPlOGLG00000041039, ORGLA07G0232200, ORGLA06G0034500, ORGLA05G0221200, ORGLA08G0158200, ORGLA12G0117900,
ORGLA06G0095200, ORGLA11G0214900, ORGLA11G0222100, ORGLA02G0141000, ORGLA02G0177400, ORGLA11G0048300, ORGLA06G0030300, ORGLA01G0404100, ORGLA01G0080200, ORGLA12G0069200, ORGLA03G0272800, ORGLA08G0122700, EPlOGLG00000019610, ORGLA09G0082100, ORGLA01G0126700, ORGLA06G0031400, ORGLA01G0073800, ORGLA03G0009600, ORGLA07G0001800, EPlOGLG00000036824, ORGLA10G0088500, ORGLA03G0061600, ORGLA08G0218300, ORGLA01G0111000, ORGLA11G0154100,
ORGLA01G0248900, ORGLA10G0091500, ORGLA03G0131900, ORGLA02G0244900, ORGLA06G0278800, ORGLA02G0292500, ORGLA07G0233500, EPlOGLG00000006478, ORGLA05G0210500, ORGLA07G0234400, ORGLA10G0128100, ORGLA01G0042300, ORGLA10G0006600, ORGLA09G0028200, EPlOGLG00000004280, ORGLA03G0146200, ORGLA07G0008400, ORGLA04G0078900, ORGLA04G0235000, ORGLA12G0037200, ORGLA06G0152000, ORGLA04G0174900, EPlOGLG00000032161, EPlOGLG00000003709, ORGLA06G0033500,
ORGLA07G0068600, EPlOGLG00000003829, ORGLA11G0141600, EPlOGLG00000025632, ORGLA03G0230200, EPlOGLG00000036179, ORGLA02G0336600, ORGLA06G0157000, ORGLA07G0081500, ORGLA07G0121400, ORGLA11G0158800, EPlOGLG00000001450, ORGLA04G0220800, ORGLA03G0359300, EPlOGLG00000035197, ORGLA03G0390000, ORGLA07G0193700, ORGLA04G0027400, ORGLA12G0125700, EPlOGLG00000033583, ORGLA07G0033400, ORGLA02G0165200, ORGLA02G0205300, EPlOGLG00000037733, ORGLA08G0114800,
ORGLA09G0170700, EPlOGLG00000004433, ORGLA07G0047300, ORGLA01G0405200, ORGLA05G0244300, ORGLA09G0130300, ORGLA04G0147900, ORGLA01G0029500, ORGLA04G0187200, ORGLA02G0354300, ORGLA08G0060200, ORGLA05G0190900, ORGLA09G0021300, EPlOGLG00000018627, ORGLA11G0003300, EPlOGLG00000015166, EPlOGLG00000027752, ORGLA01G0071200, EPlOGLG00000002146, ORGLA02G0069600, EPlOGLG00000032315, ORGLA11G0020400, ORGLA06G0287200, ORGLA02G0332600, ORGLA01G0347100,
ORGLA05G0138300, EPlOGLG00000000004, ORGLA06G0027400, ORGLA01G0092500, ORGLA04G0179000, ORGLA09G0083300, ORGLA08G0154100, ORGLA03G0132100, ORGLA08G0057200, EPlOGLG00000024507, ORGLA03G0332400, EPlOGLG00000007789, ORGLA03G0189800, ORGLA05G0006600, EPlOGLG00000030234, ORGLA05G0169300, ORGLA05G0003900, ORGLA07G0147400, ORGLA08G0043000, ORGLA09G0142800, ORGLA07G0259300, ORGLA06G0057600, ORGLA04G0067800, ORGLA04G0097700, ORGLA02G0297900,
ORGLA05G0226200, EPlOGLG00000020268, ORGLA08G0062000, EPlOGLG00000004324, ORGLA06G0055700, ORGLA07G0204400, ORGLA01G0390000, ORGLA06G0090800, ORGLA07G0151500, ORGLA08G0017800, EPlOGLG00000031713, ORGLA05G0141100, EPlOGLG00000040249, ORGLA04G0164400, ORGLA06G0209400, ORGLA12G0138000, ORGLA03G0192700, ORGLA01G0091800, ORGLA04G0102900, ORGLA05G0239500, ORGLA09G0105300, EPlOGLG00000021098, ORGLA01G0260300, EPlOGLG00000002782, ORGLA02G0089200,
ORGLA05G0088800, EPlOGLG00000028642, ORGLA12G0167500, ORGLA05G0145200, ORGLA04G0019400, ORGLA06G0208600, ORGLA07G0222200, EPlOGLG00000036225, ORGLA07G0040100, EPlOGLG00000019956, EPlOGLG00000012215, EPlOGLG00000013705, ORGLA07G0242000, EPlOGLG00000032204, ORGLA07G0004800, ORGLA01G0396200, ORGLA03G0227000, EPlOGLG00000019445, ORGLA05G0172000, ORGLA04G0063800, ORGLA07G0251000, ORGLA02G0174800, ORGLA07G0241500, ORGLA02G0032300, ORGLA03G0177200,
ORGLA03G0299800, ORGLA08G0004300, ORGLA06G0177500, ORGLA06G0038900, ORGLA01G0312800, ORGLA04G0269300, ORGLA12G0180700, ORGLA11G0137600, ORGLA02G0345900, ORGLA01G0108500, ORGLA06G0172800, EPlOGLG00000035707, ORGLA03G0340300, ORGLA10G0022200, ORGLA07G0107900, EPlOGLG00000026976, ORGLA08G0184200, ORGLA05G0144600, ORGLA09G0164500, ORGLA01G0076300, ORGLA06G0167700, ORGLA10G0038700, ORGLA02G0011700, EPlOGLG00000034195, EPlOGLG00000030303,
EPlOGLG00000038906, ORGLA03G0379600, ORGLA06G0192700, EPlOGLG00000030019, ORGLA08G0028100, ORGLA10G0163300, ORGLA06G0117600, ORGLA02G0145200, ORGLA01G0189400, EPlOGLG00000006595, ORGLA03G0358500, ORGLA04G0007500, EPlOGLG00000029973, ORGLA03G0188600, ORGLA08G0187100, ORGLA02G0255900, ORGLA06G0147400, EPlOGLG00000025205, EPlOGLG00000025174, ORGLA04G0253300, ORGLA01G0179800, ORGLA02G0016300, ORGLA04G0105900, ORGLA03G0274300, ORGLA07G0124800,
EPlOGLG00000031728, ORGLA01G0139900, ORGLA09G0108200, ORGLA01G0085600, EPlOGLG00000036173, ORGLA07G0191900, EPlOGLG00000004092, ORGLA11G0046300, ORGLA07G0050400, ORGLA02G0020200, EPlOGLG00000035980, ORGLA06G0256300, ORGLA10G0069100, ORGLA04G0118200, EPlOGLG00000011012, EPlOGLG00000010017, EPlOGLG00000039669, ORGLA04G0033800, ORGLA10G0041900, EPlOGLG00000018669, ORGLA08G0141300, ORGLA03G0006200, ORGLA05G0221000, ORGLA03G0286400, EPlOGLG00000036893,
EPlOGLG00000034096, ORGLA09G0132000, ORGLA08G0082800, ORGLA01G0096800, ORGLA11G0156700, ORGLA07G0213800, EPlOGLG00000029460, ORGLA12G0156900, ORGLA02G0108100, ORGLA02G0115600, EPlOGLG00000028276, ORGLA05G0232600, ORGLA05G0243600, EPlOGLG00000008232, ORGLA03G0329100, ORGLA01G0079200, ORGLA02G0053300, ORGLA05G0139900, ORGLA12G0077700, ORGLA08G0034200, ORGLA05G0169700, ORGLA09G0056500, ORGLA07G0071000, ORGLA03G0310700, EPlOGLG00000025475,
EPlOGLG00000040723, EPlOGLG00000035477, ORGLA11G0019600, ORGLA06G0289200, ORGLA09G0129500, ORGLA06G0226900, ORGLA04G0115400, ORGLA08G0007900, ORGLA09G0171300, ORGLA02G0340700, ORGLA10G0138100, ORGLA01G0390700, ORGLA07G0020100, ORGLA06G0210700, EPlOGLG00000001529, ORGLA06G0138300, ORGLA03G0159200, ORGLA09G0174900, EPlOGLG00000040656, EPlOGLG00000015762, EPlOGLG00000013729, ORGLA05G0072000, ORGLA06G0066300, ORGLA07G0009600, EPlOGLG00000026350,
ORGLA06G0104700, ORGLA01G0177300, ORGLA02G0289200, ORGLA07G0203600, ORGLA02G0059200, EPlOGLG00000033481, ORGLA02G0172700, EPlOGLG00000034111, ORGLA06G0117800, EPlOGLG00000038921, EPlOGLG00000006339, ORGLA10G0033100, ORGLA08G0005200, ORGLA07G0189200, ORGLA02G0251300, ORGLA03G0099500, EPlOGLG00000034394, ORGLA05G0085600, ORGLA05G0014400, ORGLA01G0341000, EPlOGLG00000037176, EPlOGLG00000020114, ORGLA05G0005800, ORGLA02G0077900, ORGLA01G0380300,
ORGLA01G0324100, EPlOGLG00000032444, ORGLA07G0224500, ORGLA06G0224200, ORGLA11G0182700, ORGLA09G0023200, ORGLA05G0074400, ORGLA02G0176900, ORGLA06G0214300, ORGLA11G0219500, ORGLA03G0170500, EPlOGLG00000008842, ORGLA03G0016000, ORGLA09G0040000, EPlOGLG00000040584, ORGLA11G0052800, ORGLA03G0169400, ORGLA12G0168100, ORGLA06G0198000, EPlOGLG00000012628, EPlOGLG00000004061, ORGLA03G0351300, ORGLA07G0091400, ORGLA05G0195300, EPlOGLG00000019083,
ORGLA05G0053200, ORGLA02G0102900, ORGLA11G0014300, ORGLA12G0107000, ORGLA12G0071900, EPlOGLG00000020383, TOP6A, ORGLA01G0000200, ORGLA02G0028800, EPlOGLG00000034486, ORGLA06G0019400, EPlOGLG00000013773, ORGLA10G0067900, EPlOGLG00000019907, ORGLA12G0077900, ORGLA04G0239300, ORGLA02G0013500, ORGLA06G0060500, ORGLA04G0004800, ORGLA01G0319000, EPlOGLG00000033769, EPlOGLG00000031411, ORGLA10G0020500, ORGLA08G0089200, ORGLA03G0272900,
ORGLA04G0011400, ORGLA11G0063100, EPlOGLG00000024801, ORGLA01G0185900, ORGLA01G0357100, ORGLA01G0164500, ORGLA11G0024800, ORGLA02G0280100, ORGLA04G0173100, ORGLA08G0079500, ORGLA07G0130400, ORGLA01G0045100, ORGLA01G0318900, ORGLA02G0041500, EPlOGLG00000014610, ORGLA10G0125800, ORGLA06G0042800, ORGLA05G0079300, ORGLA10G0109000, EPlOGLG00000032350, ORGLA02G0093300, ORGLA06G0170100, ORGLA10G0113800, ORGLA05G0241800, ORGLA02G0045900,
EPlOGLG00000034839, ORGLA02G0316200, ORGLA02G0341600, EPlOGLG00000040244, ORGLA01G0005700, EPlOGLG00000017803, ORGLA09G0076000, ORGLA10G0144700, EPlOGLG00000029764, ORGLA04G0240900, ORGLA08G0114600, ORGLA02G0007000, ORGLA07G0176400, ORGLA11G0059400, ORGLA04G0255900, ORGLA05G0056300, ORGLA02G0315100, ORGLA07G0222900, ORGLA06G0059200, ORGLA12G0018700, ORGLA02G0054200, ORGLA02G0304900, ORGLA04G0007300, ORGLA01G0237900, ORGLA12G0049900
